One subsystem of EMBL GEMs Acidihalobacter prosperus DSM 5130, a genome-scale metabolic model of Acidihalobacter prosperus DSM 5130: 10 reactions and 7 genes.
The model file names no subsystems; reactions are grouped by the subsystem or pathway that their identifiers have in BiGG, VMH, KEGG or MetaCyc, so a group may be only a fragment of its pathway.

reaction | equation | compartment | EC | gene rule | PMID
Agmatine deaminase | Agmatine + H2O → H+ + Ammonium + N-Carbamoylputrescine | cytosol | 3.5.3.12 | WP_038086588.1 | -
N-carbamoylputrescine amidohydrolase | 2 H+ + 2 H2O + N-Carbamoylputrescine → Bicarbonate + Ammonium + Putrescine | cytosol | - | - | -
Cyanate aminohydrolase | Cyanate + 3 H+ + Bicarbonate → 2 CO2 + Ammonium | cytosol | 4.2.1.104 | WP_065089481.1 | -
Allantoinase | Allantoin + H2O → Allantoate + H+ | cytosol | 3.5.2.5 | WP_038088288.1 | -
GLYCL 2 | CO2 + 5,10-Methylenetetrahydrofolate + NADH + Ammonium → Glycine + NAD+ + 5,6,7,8-Tetrahydrofolate | cytosol | 2.1.2.10 | WP_038091018.1 | -
Nitrate reductase (Menaquinol-8) (periplasm) | Menaquinol 8 [cytosol] + Nitrate [periplasm] → Menaquinone 8 [cytosol] + H2O [periplasm] + Nitrite [periplasm] | several | 1.7.99.4 | - | -
Nitric oxide dioxygenase | NADH + 2 Nitric oxide + 2 O2 → H+ + NAD+ + 2 Nitrate | cytosol | 1.14.12.17 | WP_082954510.1 | -
Ferredoxin-nitrate reductase | 2 H+ + Nitrate + 2 Reduced ferredoxin → H2O + Nitrite + 2 Oxidized ferredoxin | cytosol | 1.7.7.2 | WP_038091424.1 | -
Nitric oxide dioxygenase | NADPH + 2 Nitric oxide + 2 O2 → H+ + NADP+ + 2 Nitrate | cytosol | 1.14.12.17 | WP_082954510.1 | -
Ureidoglycolate hydrolase | 2 H+ + H2O + (-)-Ureidoglycolate → CO2 + Glyoxylate + 2 Ammonium | cytosol | 3.5.3.19 | WP_052064032.1 | -

Subsystem: Nitrogen metabolism